# Phvul.011G042600 targets

Organism: Phaseolus vulgaris
Source: PlantRegMap
Method: promoter scan with the factor's binding motif, no further support

Genes with the motif in their promoter (601):
Phvul.008G155600, Phvul.001G249000, Phvul.006G189900, Phvul.009G226700, Phvul.009G023400, Phvul.002G282100, Phvul.007G210800, Phvul.002G194700, Phvul.003G289300, Phvul.001G189500, Phvul.011G002600, Phvul.003G190800, Phvul.007G002800, Phvul.001G134300, Phvul.002G331900, Phvul.003G199500, Phvul.005G150500, Phvul.010G109600, Phvul.009G092500, Phvul.008G013400, Phvul.003G289700, Phvul.009G041000, Phvul.002G254600, Phvul.006G029700, Phvul.008G204400,
Phvul.011G112200, Phvul.001G101200, Phvul.006G096700, Phvul.001G220500, Phvul.005G074700, Phvul.008G251500, Phvul.008G227900, Phvul.008G206500, Phvul.005G142500, Phvul.005G083200, Phvul.001G242600, Phvul.001G042200, Phvul.005G156900, Phvul.010G078200, Phvul.009G121500, Phvul.001G148900, Phvul.002G330600, Phvul.005G145000, Phvul.005G138200, Phvul.002G215400, Phvul.002G010900, Phvul.006G210200, Phvul.003G136900, Phvul.007G146400, Phvul.008G158600,
Phvul.009G087400, Phvul.001G261500, Phvul.009G189600, Phvul.003G107600, Phvul.011G015700, Phvul.003G009400, Phvul.007G124100, Phvul.001G211400, Phvul.002G328300, Phvul.006G069600, Phvul.004G071000, Phvul.009G174200, Phvul.003G006000, Phvul.003G092100, Phvul.010G133500, Phvul.001G128500, Phvul.009G148600, Phvul.011G140200, Phvul.009G022400, Phvul.008G265700, Phvul.006G149000, Phvul.003G189700, Phvul.002G083100, Phvul.011G115600, Phvul.002G074200,
Phvul.010G164900, Phvul.010G057100, Phvul.003G126300, Phvul.001G198100, Phvul.008G147400, Phvul.005G116700, Phvul.009G023200, Phvul.001G061600, Phvul.007G116500, Phvul.005G141500, Phvul.003G151400, Phvul.005G045600, Phvul.003G161900, Phvul.008G003900, Phvul.009G206800, Phvul.007G057900, Phvul.008G260000, Phvul.009G225800, Phvul.011G034100, Phvul.009G155000, Phvul.010G022200, Phvul.006G099600, Phvul.010G033900, Phvul.009G239300, Phvul.004G099900,
Phvul.002G273700, Phvul.010G025600, Phvul.003G224000, Phvul.009G118000, Phvul.006G021200, Phvul.002G318600, Phvul.002G226800, Phvul.003G168000, Phvul.008G010300, Phvul.002G133600, Phvul.003G162000, Phvul.003G009300, Phvul.008G184100, Phvul.010G002100, Phvul.008G117800, Phvul.007G086800, Phvul.009G234400, Phvul.003G246700, Phvul.001G152900, Phvul.006G199700, Phvul.005G180400, Phvul.008G183800, Phvul.001G071900, Phvul.003G284100, Phvul.006G192100,
Phvul.011G155800, Phvul.006G115900, Phvul.011G006100, Phvul.007G179800, Phvul.009G020200, Phvul.003G113800, Phvul.008G218300, Phvul.004G089500, Phvul.003G189100, Phvul.007G079100, Phvul.003G130000, Phvul.008G189100, Phvul.003G130900, Phvul.002G057100, Phvul.001G172800, Phvul.003G051700, Phvul.003G065300, Phvul.003G036000, Phvul.009G019500, Phvul.005G003700, Phvul.008G052100, Phvul.007G248100, Phvul.007G180800, Phvul.005G109000, Phvul.003G172000,
Phvul.007G061500, Phvul.005G075200, Phvul.007G146700, Phvul.010G068800, Phvul.003G234300, Phvul.003G132100, Phvul.010G071500, Phvul.002G277500, Phvul.010G159600, Phvul.002G281800, Phvul.003G117100, Phvul.005G020100, Phvul.009G102000, Phvul.007G234300, Phvul.006G218700, Phvul.002G132700, Phvul.011G083000, Phvul.007G168100, Phvul.004G058400, Phvul.003G250800, Phvul.001G025700, Phvul.002G174900, Phvul.001G105700, Phvul.006G168100, Phvul.011G132800,
Phvul.006G003500, Phvul.007G133300, Phvul.004G127500, Phvul.010G096300, Phvul.007G121200, Phvul.010G136600, Phvul.007G259400, Phvul.002G027100, Phvul.007G026400, Phvul.006G070600, Phvul.011G149800, Phvul.004G158300, Phvul.002G001900, Phvul.003G058900, Phvul.008G238400, Phvul.001G132200, Phvul.008G028400, Phvul.002G008200, Phvul.011G057300, Phvul.004G174900, Phvul.007G039500, Phvul.010G036000, Phvul.011G132100, Phvul.001G067800, Phvul.003G195900,
Phvul.004G121300, Phvul.009G146400, Phvul.002G023700, Phvul.006G016300, Phvul.001G175900, Phvul.002G216200, Phvul.003G203100, Phvul.005G128100, Phvul.001G152400, Phvul.006G019000, Phvul.003G193700, Phvul.011G004700, Phvul.011G116900, Phvul.008G263700, Phvul.003G063900, Phvul.003G183700, Phvul.005G157400, Phvul.007G002600, Phvul.009G114900, Phvul.008G134800, Phvul.001G247000, Phvul.001G135200, Phvul.002G184000, Phvul.003G193100, Phvul.003G175400,
Phvul.006G049900, Phvul.003G133700, Phvul.010G100800, Phvul.010G005200, Phvul.001G093300, Phvul.011G022600, Phvul.010G064300, Phvul.005G045500, Phvul.002G065500, Phvul.002G243500, Phvul.011G083500, Phvul.010G060600, Phvul.004G144400, Phvul.006G208800, Phvul.002G263200, Phvul.011G177700, Phvul.003G048600, Phvul.009G016700, Phvul.003G037000, Phvul.007G033300, Phvul.004G162200, Phvul.010G006600, Phvul.004G051100, Phvul.009G073500, Phvul.007G080900,
Phvul.002G150800, Phvul.010G081500, Phvul.002G089200, Phvul.003G094800, Phvul.003G021400, Phvul.011G119800, Phvul.005G020200, Phvul.009G041600, Phvul.009G080800, Phvul.006G147700, Phvul.004G062100, Phvul.004G155900, Phvul.002G113900, Phvul.009G047200, Phvul.008G287000, Phvul.007G186000, Phvul.009G123400, Phvul.009G209500, Phvul.006G179800, Phvul.001G210400, Phvul.003G145300, Phvul.011G134500, Phvul.004G158100, Phvul.007G221200, Phvul.011G122200,
Phvul.009G163000, Phvul.006G102200, Phvul.007G188200, Phvul.001G041600, Phvul.008G014500, Phvul.001G047000, Phvul.003G189600, Phvul.003G190300, Phvul.004G109000, Phvul.007G146800, Phvul.009G004300, Phvul.005G102400, Phvul.006G023900, Phvul.001G048900, Phvul.006G170000, Phvul.003G204500, Phvul.007G212300, Phvul.008G186400, Phvul.009G126700, Phvul.009G178500, Phvul.008G211700, Phvul.004G171100, Phvul.004G016700, Phvul.003G153000, Phvul.009G262100,
Phvul.001G079300, Phvul.011G062500, Phvul.005G080300, Phvul.011G147800, Phvul.004G022300, Phvul.005G180300, Phvul.001G242400, Phvul.009G228700, Phvul.007G279800, Phvul.003G247600, Phvul.009G100200, Phvul.008G181200, Phvul.006G001700, Phvul.002G096300, Phvul.009G159300, Phvul.006G008800, Phvul.011G166200, Phvul.007G021500, Phvul.001G171800, Phvul.003G099100, Phvul.010G081300, Phvul.001G159200, Phvul.008G219200, Phvul.005G083400, Phvul.008G201600,
Phvul.002G019000, Phvul.009G042000, Phvul.003G259500, Phvul.007G031900, Phvul.007G010000, Phvul.011G122600, Phvul.003G288200, Phvul.005G111900, Phvul.004G059800, Phvul.001G133400, Phvul.003G017800, Phvul.005G059400, Phvul.003G089700, Phvul.002G101900, Phvul.003G231100, Phvul.006G184700, Phvul.008G101800, Phvul.008G060200, Phvul.009G084200, Phvul.004G156900, Phvul.006G162100, Phvul.007G192700, Phvul.002G196600, Phvul.003G254100, Phvul.005G158700,
Phvul.002G038600, Phvul.011G182400, Phvul.005G155500, Phvul.007G191600, Phvul.009G084000, Phvul.004G158000, Phvul.007G102600, Phvul.008G124600, Phvul.009G092800, Phvul.011G061300, Phvul.010G115800, Phvul.009G046400, Phvul.009G015400, Phvul.008G040200, Phvul.011G151600, Phvul.002G023600, Phvul.004G151000, Phvul.005G155100, Phvul.002G039100, Phvul.001G190100, Phvul.007G267300, Phvul.011G006800, Phvul.001G206000, Phvul.001G151200, Phvul.001G132600,
Phvul.004G014300, Phvul.002G220200, Phvul.004G124200, Phvul.006G170300, Phvul.001G176300, Phvul.008G039100, Phvul.011G168100, Phvul.001G149900, Phvul.001G015200, Phvul.009G217400, Phvul.008G267000, Phvul.003G179600, Phvul.007G167800, Phvul.004G152100, Phvul.003G269600, Phvul.006G108000, Phvul.008G133500, Phvul.009G217300, Phvul.002G058400, Phvul.001G067400, Phvul.010G008800, Phvul.008G261200, Phvul.005G127100, Phvul.008G288000, Phvul.003G275100,
Phvul.008G163200, Phvul.002G062800, Phvul.011G189300, Phvul.003G095500, Phvul.006G125900, Phvul.009G135200, Phvul.011G009000, Phvul.006G029800, Phvul.006G156300, Phvul.011G020700, Phvul.006G018400, Phvul.005G181900, Phvul.003G086400, Phvul.002G100100, Phvul.010G026800, Phvul.009G090600, Phvul.009G081100, Phvul.001G096900, Phvul.007G179500, Phvul.008G075200, Phvul.006G043100, Phvul.005G174600, Phvul.003G238600, Phvul.003G018000, Phvul.009G158000,
Phvul.001G083000, Phvul.009G229700, Phvul.008G287100, Phvul.008G263900, Phvul.007G174000, Phvul.010G000600, Phvul.011G058400, Phvul.001G125400, Phvul.006G153600, Phvul.011G157500, Phvul.002G196400, Phvul.005G097700, Phvul.003G181800, Phvul.011G106700, Phvul.009G024300, Phvul.011G147400, Phvul.007G150500, Phvul.010G142900, Phvul.008G178600, Phvul.006G210000, Phvul.008G247000, Phvul.008G219700, Phvul.001G034100, Phvul.002G169800, Phvul.004G129900,
Phvul.001G084200, Phvul.008G138500, Phvul.007G073400, Phvul.003G285700, Phvul.006G025000, Phvul.007G029300, Phvul.007G095100, Phvul.005G101300, Phvul.009G122300, Phvul.001G027700, Phvul.006G028700, Phvul.005G178400, Phvul.003G191600, Phvul.007G107100, Phvul.001G219800, Phvul.001G188000, Phvul.005G178300, Phvul.002G254400, Phvul.010G042800, Phvul.010G007000, Phvul.009G215000, Phvul.001G074400, Phvul.009G241200, Phvul.009G165300, Phvul.011G176700,
Phvul.007G088400, Phvul.006G073700, Phvul.010G091000, Phvul.006G120200, Phvul.006G206100, Phvul.003G047200, Phvul.010G029200, Phvul.008G258200, Phvul.001G134400, Phvul.005G136800, Phvul.004G143400, Phvul.002G006500, Phvul.006G068600, Phvul.002G184200, Phvul.007G026600, Phvul.006G211100, Phvul.006G133700, Phvul.001G031700, Phvul.008G043400, Phvul.005G168100, Phvul.011G034400, Phvul.003G012000, Phvul.008G168700, Phvul.003G294500, Phvul.001G131500,
Phvul.008G147100, Phvul.002G153100, Phvul.006G057600, Phvul.009G007300, Phvul.009G128200, Phvul.008G216800, Phvul.004G122600, Phvul.005G153600, Phvul.004G084900, Phvul.001G197800, Phvul.001G064000, Phvul.008G176900, Phvul.008G112600, Phvul.007G136800, Phvul.001G079600, Phvul.008G196600, Phvul.005G090100, Phvul.004G158200, Phvul.010G129300, Phvul.007G118400, Phvul.004G124400, Phvul.005G115000, Phvul.009G154600, Phvul.008G191900, Phvul.001G162700,
Phvul.003G016900, Phvul.006G119800, Phvul.004G041800, Phvul.003G197300, Phvul.002G237100, Phvul.011G178400, Phvul.011G175200, Phvul.006G013100, Phvul.002G173900, Phvul.009G106300, Phvul.009G260400, Phvul.011G019600, Phvul.004G002000, Phvul.002G035000, Phvul.007G007400, Phvul.011G172300, Phvul.011G177800, Phvul.001G061400, Phvul.009G069200, Phvul.009G156400, Phvul.001G249100, Phvul.004G102200, Phvul.002G256200, Phvul.003G169800, Phvul.005G169700,
Phvul.008G122600, Phvul.010G161700, Phvul.007G161100, Phvul.011G144100, Phvul.006G086600, Phvul.007G022500, Phvul.005G162300, Phvul.002G089000, Phvul.008G016500, Phvul.009G215100, Phvul.004G089200, Phvul.009G007600, Phvul.009G207500, Phvul.005G093500, Phvul.002G037400, Phvul.002G083500, Phvul.010G121300, Phvul.005G038100, Phvul.009G017500, Phvul.008G281800, Phvul.006G159900, Phvul.011G085500, Phvul.003G031700, Phvul.005G142000, Phvul.007G230400,
Phvul.009G136500, Phvul.002G169200, Phvul.007G273700, Phvul.004G064200, Phvul.001G068800, Phvul.001G084800, Phvul.006G142300, Phvul.004G043100, Phvul.009G057800, Phvul.003G158100, Phvul.008G273400, Phvul.002G093900, Phvul.001G104500, Phvul.005G165100, Phvul.007G261100, Phvul.001G165200, Phvul.002G169700, Phvul.006G160200, Phvul.008G230600, Phvul.011G085400, Phvul.008G025600, Phvul.001G026600, Phvul.006G093500, Phvul.002G263800, Phvul.001G089200,
Phvul.002G304700
